# Protein homeostasis > protein quality control > ribosome-associated chaperone activities > co-chaperone (ZRF)

Organism: Tarenaya hassleriana
Source: MapMan bin assignment (PLAZA 5.0)

Genes assigned to this bin (2):
- THA.LOC104816587
- THA.LOC104826826

Identifier: 19.1.2.3
Parent bin: Protein homeostasis > protein quality control > ribosome-associated chaperone activities
